# Proteasome - Arthrobacter zhaoxinii
KEGG pathway azx03050
Organism: Arthrobacter zhaoxinii (Prokaryotes > Bacteria > Actinomycetota > Arthrobacter)
Genes are placed on KEGG's reference pathway by orthology. The organism may not use every step.
Class: Genetic Information Processing > Folding, sorting and degradation

Genes:
- arc (N2K95_08660): proteasome ATPase [K13527]
- prcA (N2K95_08680): proteasome subunit alpha [K03432; EC 3.4.25.1]
- prcB (N2K95_08675): proteasome subunit beta [K03433; EC 3.4.25.1]
